Fatty acid elongation in Amylolactobacillus amylotrophicus DSM 20534
Subsystem of Lactobacillus amylotrophicus DSM 20534 (Tjmoutinho/Lactobacillus), a genome-scale metabolic model of Amylolactobacillus amylotrophicus DSM 20534. It holds 6 reactions and 1 gene.
The model file names no subsystems; reactions are grouped by the subsystem or pathway that their identifiers have in BiGG, VMH, KEGG or MetaCyc, so a group may be only a fragment of its pathway.

1. Hexanoyl-CoA:acetyl-CoA C-acyltransferase, EC 2.3.1.16
   Acetyl-CoA + Hexanoyl-CoA <-> CoA + 3-Oxooctanoyl-CoA  (cytosol)
   Genes: 1423722_._3_._peg_._557

2. Octanoyl-CoA:acetyl-CoA C-acyltransferase, EC 2.3.1.16
   Acetyl-CoA + Octanoyl-CoA <-> CoA + 3-Oxodecanoyl-CoA  (cytosol)
   Genes: 1423722_._3_._peg_._557

3. myristoyl-CoA:acetylCoA C-myristoyltransferase, EC 2.3.1.155, 2.3.1.16
   Acetyl-CoA + Myristoyl-CoA <-> CoA + 3-Oxopalmitoyl-CoA  (cytosol)
   Genes: 1423722_._3_._peg_._557

4. Decanoyl-CoA:acetyl-CoA C-acyltransferase, EC 2.3.1.16
   Acetyl-CoA + Decanoyl-CoA <-> CoA + 3-Oxododecanoyl-CoA  (cytosol)
   Genes: 1423722_._3_._peg_._557

5. butanoyl-CoA:acetyl-CoA C-butanoyltransferase, EC 2.3.1.16, 2.3.1.9
   Acetyl-CoA + Butyryl-CoA <-> CoA + 3-Oxohexanoyl-CoA  (cytosol)
   Genes: 1423722_._3_._peg_._557 or 1423722_._3_._peg_._557

6. Lauroyl-CoA:acetyl-CoA C-acyltransferase, EC 2.3.1.16
   Acetyl-CoA + Lauroyl-CoA <-> CoA + 3-Oxotetradecanoyl-CoA  (cytosol)
   Genes: 1423722_._3_._peg_._557